# Ferd3l
Organism: Mus musculus (translated from human by orthology)
Evidence: text mining, prediction, high-throughput screens or automatic expansion of pathway diagrams; not curated as such by hand
Identifier: Q923Z4
Protein name: Fer3-like protein

Text-mined or predicted regulation:
- Transcription factors without a cited paper, each regulates transcription of Ferd3l: Ctcf, Egr1, Foxa1, Mitf, Runx1, Stat1, Tal1 [PAZAR, DoRothEA confidence D]